Organism: Manganibacter manganicus. Proteins placed by automatic annotation (unreviewed entries).

Sub-pathway: phenylpyruvate from prephenate
Step 1 of 1: prephenate dehydratase (EC 4.2.1.51). Genes: BFN67_06295 (A0A1V8RL55)
  prephenate + H(+) = 3-phenylpyruvate + CO2 + H2O [RHEA:21648]

Pathway: L-phenylalanine biosynthesis (amino-acid biosynthesis) in Manganibacter manganicus.
